A KEGG organism pathway
Organism: Rhizobium anhuiense bv. trifolii (Prokaryotes > Bacteria > Alphaproteobacteria > Rhizobium)
Derived from the reference map by orthology, which does not show that the pathway is active here.

[Reactions]
* 1-Hydroxymethylnaphthalene => 1-Naphthaldehyde. 1-Hydroxymethylnaphthalene + NAD+ <=> 1-Naphthaldehyde + NADH + H+ (R06917, EC 1.1.1.1). Catalysed by S-(hydroxymethyl)glutathione dehydrogenase / alcohol dehydrogenase: NE851_07295, NE851_21700, NE851_32490, NE851_33955; alcohol dehydrogenase, propanol-preferring: adhP (NE851_10420), NE851_10460, NE851_16195.
* (2-Naphthyl)methanol => 2-Naphthaldehyde. (2-Naphthyl)methanol + NAD+ <=> 2-Naphthaldehyde + NADH + H+ (R06927, EC 1.1.1.1). Catalysed by S-(hydroxymethyl)glutathione dehydrogenase / alcohol dehydrogenase: NE851_07295, NE851_21700, NE851_32490, NE851_33955; alcohol dehydrogenase, propanol-preferring: adhP, NE851_10460, NE851_16195.

The pathway described above: Naphthalene degradation - Rhizobium anhuiense bv. trifolii
KEGG pathway raw00626
Class: Metabolism > Xenobiotics biodegradation and metabolism
